Thiamine diphosphate biosynthesis in Serendipita indica DSM 11827

Class: Cofactor biosynthesis. Proteins placed by automatic annotation (unreviewed entries).

Sub-pathway: thiamine diphosphate from thiamine
Step 1 of 1: thiamine diphosphokinase (EC 2.7.6.2). Genes: PIIN_03895 (G4TF62)
  thiamine + ATP = thiamine diphosphate + AMP + H(+) [RHEA:11576]
